ecModel (Yeast-Species-GEMs, ec_Schizosaccharomyces_pombe_GEM): Glycerolipid metabolism (part 1 of 7)
Organism: Schizosaccharomyces pombe
716 reactions and 24 genes.

1. aldehyde dehydrogenase (2-methylbutanol, NADP) (arm)
   2-methylbutanal + H+ + NADPH => pmet_r_0168  (cytoplasm)
   Genes: ADH7 [YCR105W] or YPR1 [YDR368W]

2. aldehyde dehydrogenase (2-methylbutanol, NADP) (No1)
   pmet_r_0168 + 4.2735e-05 prot_P25377 => 2-methylbutanol + NADP(+)  (cytoplasm)
   Genes: ADH7 [YCR105W]

3. aldehyde dehydrogenase (acetaldehyde, NADP) (No1)
   acetaldehyde + H2O + NADP(+) + 0.00037037 prot_P54115 => acetate + 2 H+ + NADPH  (cytoplasm)
   Genes: ALD6 [YPL061W]

4. aldehyde dehydrogenase (indole-3-acetaldehyde, NADP) (No1)
   H2O + indol-3-ylacetaldehyde + NADP(+) + 6.1455e-05 prot_P54115 => 2 H+ + indole-3-acetate + NADPH  (cytoplasm)
   Genes: ALD6 [YPL061W]

5. aldehyde dehydrogenase (2-methylbutanol, NADP) (No2)
   7.716e-08 prot_Q12458 + pmet_r_0168 => 2-methylbutanol + NADP(+)  (cytoplasm)
   Genes: YPR1 [YDR368W]

6. aldehyde dehydrogenase (2-phenylethanol, NADP) (No1)
   H+ + NADPH + phenylacetaldehyde + 4.2735e-05 prot_P25377 => 2-phenylethanol + NADP(+)  (cytoplasm)
   Genes: ADH7 [YCR105W]

7. aldehyde dehydrogenase (acetylaldehyde, NAD) (No1)
   acetaldehyde [mitochondrion] + H2O [mitochondrion] + NAD [mitochondrion] + 7.7375e-06 prot_P46367 [cytoplasm] => acetate [mitochondrion] + 2 H+ [mitochondrion] + NADH [mitochondrion]
   Genes: ALD4 [YOR374W]

8. aldehyde dehydrogenase (acetylaldehyde, NADP) (arm)
   acetaldehyde + H2O + NADP(+) => pmet_r_0175  (mitochondrion)
   Genes: ALD5 [YF19_SCHPO] or ALD4 [YOR374W]

9. aldehyde dehydrogenase (acetylaldehyde, NADP) (No1)
   pmet_r_0175 [mitochondrion] + 7.7375e-06 prot_O14293 [cytoplasm] => acetate [mitochondrion] + 2 H+ [mitochondrion] + NADPH [mitochondrion]
   Genes: ALD5 [YF19_SCHPO]

10. aldehyde dehydrogenase (acetylaldehyde, NADP) (No2)
   7.7375e-06 prot_P46367 [cytoplasm] + pmet_r_0175 [mitochondrion] => acetate [mitochondrion] + 2 H+ [mitochondrion] + NADPH [mitochondrion]
   Genes: ALD4 [YOR374W]

11. aldehyde dehydrogenase (indole-3-acetaldehyde, NAD) (No1)
   H2O [mitochondrion] + indol-3-ylacetaldehyde [mitochondrion] + NAD [mitochondrion] + 5.2411e-06 prot_P46367 [cytoplasm] => 2 H+ [mitochondrion] + indole-3-acetate [mitochondrion] + NADH [mitochondrion]
   Genes: ALD4 [YOR374W]

12. aldehyde dehydrogenase (indole-3-acetaldehyde, NADP) (arm)
   H2O + indol-3-ylacetaldehyde + NADP(+) => pmet_r_0178  (mitochondrion)
   Genes: ALD5 [YF19_SCHPO] or ALD4 [YOR374W]

13. aldehyde dehydrogenase (indole-3-acetaldehyde, NADP) (No1)
   2.1368e-07 prot_O14293 [cytoplasm] + pmet_r_0178 [mitochondrion] => 2 H+ [mitochondrion] + indole-3-acetate [mitochondrion] + NADPH [mitochondrion]
   Genes: ALD5 [YF19_SCHPO]

14. aldehyde dehydrogenase (indole-3-acetaldehyde, NADP) (No2)
   5.2411e-06 prot_P46367 [cytoplasm] + pmet_r_0178 [mitochondrion] => 2 H+ [mitochondrion] + indole-3-acetate [mitochondrion] + NADPH [mitochondrion]
   Genes: ALD4 [YOR374W]

15. aldehyde dehydrogenase (isoamyl alcohol, NADP) (No1)
   3-methylbutanal + H+ + NADPH + 2.8993e-08 prot_P25377 => isoamylol + NADP(+)  (cytoplasm)
   Genes: ADH7 [YCR105W]

16. aldehyde dehydrogenase (isobutyl alcohol, NADP) (No1)
   H+ + isobutyraldehyde + NADPH + 4.2735e-05 prot_P25377 => isobutanol + NADP(+)  (cytoplasm)
   Genes: ADH7 [YCR105W]

17. Aminobutyraldehyde dehydrogenase (No1)
   4-aminobutanal [mitochondrion] + H2O [mitochondrion] + NAD [mitochondrion] + 5.2411e-06 prot_P46367 [cytoplasm] => gamma-aminobutyrate [mitochondrion] + 2 H+ [mitochondrion] + NADH [mitochondrion]
   Genes: ALD4 [YOR374W]

18. dihydroxyacetone kinase (arm)
   ATP + glycerone => pmet_r_0354  (cytoplasm)
   Genes: DAK2 [DAK1_SCHPO] or DAK1 [YML070W]

19. dihydroxyacetone kinase (No1)
   pmet_r_0354 + 1.1564e-05 prot_O13902 => ADP + dihydroxyacetone phosphate + H+  (cytoplasm)
   Genes: DAK2 [DAK1_SCHPO]

20. dihydroxyacetone kinase (No2)
   pmet_r_0354 + 1.1564e-05 prot_P54838 => ADP + dihydroxyacetone phosphate + H+  (cytoplasm)
   Genes: DAK1 [YML070W]

21. glycerol-3-phosphatase (No1)
   glycerol 3-phosphate + H2O + 3.3347e-07 prot_P41277 => glycerol + phosphate  (cytoplasm)
   Genes: GPP1 [YIL053W]

22. glycerol-3-phosphate acyltransferase (16:0), ER membrane (arm)
   palmitoyl-CoA + glycerol 3-phosphate => pmet_r_2308  (endoplasmic reticulum membrane)
   Genes: SCT1 [YOL4_SCHPO] or GPT2 [YKR067W]

23. glycerol-3-phosphate acyltransferase (16:0), ER membrane (No1)
   pmet_r_2308 [endoplasmic reticulum membrane] + 0.0017361 prot_Q9P7P0 [cytoplasm] => CoA [endoplasmic reticulum membrane] + 1-acyl-sn-glycerol 3-phosphate (16:0) [endoplasmic reticulum membrane]
   Genes: SCT1 [YOL4_SCHPO]

24. 1-acyl-sn-glycerol-3-phosphate acyltransferase (1-16:0, 2-16:1), ER membrane (No1)
   palmitoleoyl-CoA(4-) [endoplasmic reticulum membrane] + 1-acyl-sn-glycerol 3-phosphate (16:0) [endoplasmic reticulum membrane] + 8.2305e-06 prot_O42916 [cytoplasm] => CoA [endoplasmic reticulum membrane] + phosphatidate (1-16:0, 2-16:1) [endoplasmic reticulum membrane]
   Genes: ALE1 [ALE1_SCHPO]

25. PA phosphatase (1-16:0, 2-16:1), ER membrane, EC 3.1.3.4
   H2O + phosphatidate (1-16:0, 2-16:1) => phosphate + diglyceride (1-16:0, 2-16:1)  (endoplasmic reticulum membrane)
   Genes: PAH1 [NED1_SCHPO]

26. diacylglycerol acyltransferase (1-16:0, 2-16:1, 3-16:0), ER membrane (arm)
   palmitoyl-CoA + diglyceride (1-16:0, 2-16:1) => pmet_r_2368  (endoplasmic reticulum membrane)
   Genes: ARE1 [YCR048W] or ARE2 [AREH1_SCHPO] or DGA1 [DGAT2_SCHPO]

27. diacylglycerol acyltransferase (1-16:0, 2-16:1, 3-16:0), ER membrane (No1)
   2.69e-08 prot_P25628 [cytoplasm] + pmet_r_2368 [endoplasmic reticulum membrane] => CoA [endoplasmic reticulum membrane] + triglyceride (1-16:0, 2-16:1, 3-16:0) [endoplasmic reticulum membrane]
   Genes: ARE1 [YCR048W]

28. diacylglycerol acyltransferase (1-16:0, 2-16:1, 3-16:0), ER membrane (No2)
   2.69e-08 prot_Q10269 [cytoplasm] + pmet_r_2368 [endoplasmic reticulum membrane] => CoA [endoplasmic reticulum membrane] + triglyceride (1-16:0, 2-16:1, 3-16:0) [endoplasmic reticulum membrane]
   Genes: ARE2 [AREH1_SCHPO]

29. diacylglycerol acyltransferase (1-16:0, 2-16:1, 3-16:0), ER membrane (No3)
   pmet_r_2368 [endoplasmic reticulum membrane] + 0.00030193 prot_O74850 [cytoplasm] => CoA [endoplasmic reticulum membrane] + triglyceride (1-16:0, 2-16:1, 3-16:0) [endoplasmic reticulum membrane]
   Genes: DGA1 [DGAT2_SCHPO]

30. diacylglycerol acyltransferase (1-16:0, 2-16:1, 3-16:1), ER membrane (arm)
   palmitoleoyl-CoA(4-) + diglyceride (1-16:0, 2-16:1) => pmet_r_2376  (endoplasmic reticulum membrane)
   Genes: ARE1 [YCR048W] or ARE2 [AREH1_SCHPO] or DGA1 [DGAT2_SCHPO]

31. diacylglycerol acyltransferase (1-16:0, 2-16:1, 3-16:1), ER membrane (No1)
   2.69e-08 prot_P25628 [cytoplasm] + pmet_r_2376 [endoplasmic reticulum membrane] => CoA [endoplasmic reticulum membrane] + triglyceride (1-16:0, 2-16:1, 3-16:1) [endoplasmic reticulum membrane]
   Genes: ARE1 [YCR048W]

32. PE (1-16:0, 2-16:1) diacylglycerol (1-16:0, 2-16:1) acyltransferase, ER membrane (reversible) (No1)
   triglyceride (1-16:0, 2-16:1, 3-16:1) [endoplasmic reticulum membrane] + 1-acylglycerophosphoethanolamine (16:0) [endoplasmic reticulum membrane] + 0.080221 prot_O94680 [cytoplasm] => diglyceride (1-16:0, 2-16:1) [endoplasmic reticulum membrane] + phosphatidylethanolamine (1-16:0, 2-16:1) [endoplasmic reticulum membrane]
   Genes: LRO1 [PDAT_SCHPO]

33. diacylglycerol acyltransferase (1-16:0, 2-16:1, 3-18:0), ER membrane (arm)
   stearoyl-CoA + diglyceride (1-16:0, 2-16:1) => pmet_r_2384  (endoplasmic reticulum membrane)
   Genes: ARE1 [YCR048W] or ARE2 [AREH1_SCHPO] or DGA1 [DGAT2_SCHPO]

34. diacylglycerol acyltransferase (1-16:0, 2-16:1, 3-18:0), ER membrane (No1)
   2.69e-08 prot_P25628 [cytoplasm] + pmet_r_2384 [endoplasmic reticulum membrane] => CoA [endoplasmic reticulum membrane] + triglyceride (1-16:0, 2-16:1, 3-18:0) [endoplasmic reticulum membrane]
   Genes: ARE1 [YCR048W]

35. diacylglycerol acyltransferase (1-16:0, 2-16:1, 3-18:0), ER membrane (No2)
   2.69e-08 prot_Q10269 [cytoplasm] + pmet_r_2384 [endoplasmic reticulum membrane] => CoA [endoplasmic reticulum membrane] + triglyceride (1-16:0, 2-16:1, 3-18:0) [endoplasmic reticulum membrane]
   Genes: ARE2 [AREH1_SCHPO]

36. diacylglycerol acyltransferase (1-16:0, 2-16:1, 3-18:0), ER membrane (No3)
   0.00030193 prot_O74850 [cytoplasm] + pmet_r_2384 [endoplasmic reticulum membrane] => CoA [endoplasmic reticulum membrane] + triglyceride (1-16:0, 2-16:1, 3-18:0) [endoplasmic reticulum membrane]
   Genes: DGA1 [DGAT2_SCHPO]

37. diacylglycerol acyltransferase (1-16:0, 2-16:1, 3-18:1), ER membrane (arm)
   oleoyl-CoA + diglyceride (1-16:0, 2-16:1) => pmet_r_2392  (endoplasmic reticulum membrane)
   Genes: ARE1 [YCR048W] or ARE2 [AREH1_SCHPO] or DGA1 [DGAT2_SCHPO]

38. diacylglycerol acyltransferase (1-16:0, 2-16:1, 3-18:1), ER membrane (No1)
   2.69e-08 prot_P25628 [cytoplasm] + pmet_r_2392 [endoplasmic reticulum membrane] => CoA [endoplasmic reticulum membrane] + triglyceride (1-16:0, 2-16:1, 3-18:1) [endoplasmic reticulum membrane]
   Genes: ARE1 [YCR048W]

39. PE (1-16:0, 2-18:1) diacylglycerol (1-16:0, 2-16:1) acyltransferase, ER membrane (reversible) (No1)
   triglyceride (1-16:0, 2-16:1, 3-18:1) [endoplasmic reticulum membrane] + 1-acylglycerophosphoethanolamine (16:0) [endoplasmic reticulum membrane] + 0.080221 prot_O94680 [cytoplasm] => diglyceride (1-16:0, 2-16:1) [endoplasmic reticulum membrane] + phosphatidylethanolamine (1-16:0, 2-18:1) [endoplasmic reticulum membrane]
   Genes: LRO1 [PDAT_SCHPO]

40. PE (1-16:0, 2-16:1) diacylglycerol (1-16:0, 2-16:1) acyltransferase, ER membrane (No1)
   diglyceride (1-16:0, 2-16:1) [endoplasmic reticulum membrane] + phosphatidylethanolamine (1-16:0, 2-16:1) [endoplasmic reticulum membrane] + 0.080221 prot_O94680 [cytoplasm] => triglyceride (1-16:0, 2-16:1, 3-16:1) [endoplasmic reticulum membrane] + 1-acylglycerophosphoethanolamine (16:0) [endoplasmic reticulum membrane]
   Genes: LRO1 [PDAT_SCHPO]

41. PE (1-16:1, 2-16:1) diacylglycerol (1-16:0, 2-16:1) acyltransferase, ER membrane (reversible) (No1)
   triglyceride (1-16:0, 2-16:1, 3-16:1) [endoplasmic reticulum membrane] + 1-acylglycerophosphoethanolamine (16:1) [endoplasmic reticulum membrane] + 0.080221 prot_O94680 [cytoplasm] => diglyceride (1-16:0, 2-16:1) [endoplasmic reticulum membrane] + phosphatidylethanolamine (1-16:1, 2-16:1) [endoplasmic reticulum membrane]
   Genes: LRO1 [PDAT_SCHPO]

42. PE (1-16:1, 2-16:1) diacylglycerol (1-16:0, 2-16:1) acyltransferase, ER membrane (No1)
   diglyceride (1-16:0, 2-16:1) [endoplasmic reticulum membrane] + phosphatidylethanolamine (1-16:1, 2-16:1) [endoplasmic reticulum membrane] + 0.080221 prot_O94680 [cytoplasm] => triglyceride (1-16:0, 2-16:1, 3-16:1) [endoplasmic reticulum membrane] + 1-acylglycerophosphoethanolamine (16:1) [endoplasmic reticulum membrane]
   Genes: LRO1 [PDAT_SCHPO]

43. PE (1-18:0, 2-16:1) diacylglycerol (1-16:0, 2-16:1) acyltransferase, ER membrane (reversible) (No1)
   triglyceride (1-16:0, 2-16:1, 3-16:1) [endoplasmic reticulum membrane] + 1-acylglycerophosphoethanolamine (18:0) [endoplasmic reticulum membrane] + 0.080221 prot_O94680 [cytoplasm] => diglyceride (1-16:0, 2-16:1) [endoplasmic reticulum membrane] + phosphatidylethanolamine (1-18:0, 2-16:1) [endoplasmic reticulum membrane]
   Genes: LRO1 [PDAT_SCHPO]

44. PE (1-18:0, 2-16:1) diacylglycerol (1-16:0, 2-16:1) acyltransferase, ER membrane (No1)
   diglyceride (1-16:0, 2-16:1) [endoplasmic reticulum membrane] + phosphatidylethanolamine (1-18:0, 2-16:1) [endoplasmic reticulum membrane] + 0.080221 prot_O94680 [cytoplasm] => triglyceride (1-16:0, 2-16:1, 3-16:1) [endoplasmic reticulum membrane] + 1-acylglycerophosphoethanolamine (18:0) [endoplasmic reticulum membrane]
   Genes: LRO1 [PDAT_SCHPO]

45. PE (1-18:1, 2-16:1) diacylglycerol (1-16:0, 2-16:1) acyltransferase, ER membrane (reversible) (No1)
   triglyceride (1-16:0, 2-16:1, 3-16:1) [endoplasmic reticulum membrane] + 1-acylglycerophosphoethanolamine (18:1) [endoplasmic reticulum membrane] + 0.080221 prot_O94680 [cytoplasm] => diglyceride (1-16:0, 2-16:1) [endoplasmic reticulum membrane] + phosphatidylethanolamine (1-18:1, 2-16:1) [endoplasmic reticulum membrane]
   Genes: LRO1 [PDAT_SCHPO]

46. PE (1-18:1, 2-16:1) diacylglycerol (1-16:0, 2-16:1) acyltransferase, ER membrane (No1)
   diglyceride (1-16:0, 2-16:1) [endoplasmic reticulum membrane] + phosphatidylethanolamine (1-18:1, 2-16:1) [endoplasmic reticulum membrane] + 0.080221 prot_O94680 [cytoplasm] => triglyceride (1-16:0, 2-16:1, 3-16:1) [endoplasmic reticulum membrane] + 1-acylglycerophosphoethanolamine (18:1) [endoplasmic reticulum membrane]
   Genes: LRO1 [PDAT_SCHPO]

47. PC (1-16:0, 2-16:1) diacylglycerol (1-16:0, 2-16:1) acyltransferase, ER membrane (reversible) (No1)
   triglyceride (1-16:0, 2-16:1, 3-16:1) [endoplasmic reticulum membrane] + 1-acylglycerophosphocholine (16:0) [endoplasmic reticulum membrane] + 0.080221 prot_O94680 [cytoplasm] => diglyceride (1-16:0, 2-16:1) [endoplasmic reticulum membrane] + phosphatidylcholine (1-16:0, 2-16:1) [endoplasmic reticulum membrane]
   Genes: LRO1 [PDAT_SCHPO]

48. PE (1-16:0, 2-18:1) diacylglycerol (1-16:0, 2-16:1) acyltransferase, ER membrane (No1)
   diglyceride (1-16:0, 2-16:1) [endoplasmic reticulum membrane] + phosphatidylethanolamine (1-16:0, 2-18:1) [endoplasmic reticulum membrane] + 0.080221 prot_O94680 [cytoplasm] => triglyceride (1-16:0, 2-16:1, 3-18:1) [endoplasmic reticulum membrane] + 1-acylglycerophosphoethanolamine (16:0) [endoplasmic reticulum membrane]
   Genes: LRO1 [PDAT_SCHPO]

49. PE (1-16:1, 2-18:1) diacylglycerol (1-16:0, 2-16:1) acyltransferase, ER membrane (reversible) (No1)
   triglyceride (1-16:0, 2-16:1, 3-18:1) [endoplasmic reticulum membrane] + 1-acylglycerophosphoethanolamine (16:1) [endoplasmic reticulum membrane] + 0.080221 prot_O94680 [cytoplasm] => diglyceride (1-16:0, 2-16:1) [endoplasmic reticulum membrane] + phosphatidylethanolamine (1-16:1, 2-18:1) [endoplasmic reticulum membrane]
   Genes: LRO1 [PDAT_SCHPO]

50. PE (1-16:1, 2-18:1) diacylglycerol (1-16:0, 2-16:1) acyltransferase, ER membrane (No1)
   diglyceride (1-16:0, 2-16:1) [endoplasmic reticulum membrane] + phosphatidylethanolamine (1-16:1, 2-18:1) [endoplasmic reticulum membrane] + 0.080221 prot_O94680 [cytoplasm] => triglyceride (1-16:0, 2-16:1, 3-18:1) [endoplasmic reticulum membrane] + 1-acylglycerophosphoethanolamine (16:1) [endoplasmic reticulum membrane]
   Genes: LRO1 [PDAT_SCHPO]

51. PE (1-18:0, 2-18:1) diacylglycerol (1-16:0, 2-16:1) acyltransferase, ER membrane (reversible) (No1)
   triglyceride (1-16:0, 2-16:1, 3-18:1) [endoplasmic reticulum membrane] + 1-acylglycerophosphoethanolamine (18:0) [endoplasmic reticulum membrane] + 0.080221 prot_O94680 [cytoplasm] => diglyceride (1-16:0, 2-16:1) [endoplasmic reticulum membrane] + phosphatidylethanolamine (1-18:0, 2-18:1) [endoplasmic reticulum membrane]
   Genes: LRO1 [PDAT_SCHPO]

52. PE (1-18:0, 2-18:1) diacylglycerol (1-16:0, 2-16:1) acyltransferase, ER membrane (No1)
   diglyceride (1-16:0, 2-16:1) [endoplasmic reticulum membrane] + phosphatidylethanolamine (1-18:0, 2-18:1) [endoplasmic reticulum membrane] + 0.080221 prot_O94680 [cytoplasm] => triglyceride (1-16:0, 2-16:1, 3-18:1) [endoplasmic reticulum membrane] + 1-acylglycerophosphoethanolamine (18:0) [endoplasmic reticulum membrane]
   Genes: LRO1 [PDAT_SCHPO]

53. PE (1-18:1, 2-18:1) diacylglycerol (1-16:0, 2-16:1) acyltransferase, ER membrane (reversible) (No1)
   triglyceride (1-16:0, 2-16:1, 3-18:1) [endoplasmic reticulum membrane] + 1-acylglycerophosphoethanolamine (18:1) [endoplasmic reticulum membrane] + 0.080221 prot_O94680 [cytoplasm] => diglyceride (1-16:0, 2-16:1) [endoplasmic reticulum membrane] + phosphatidylethanolamine (1-18:1, 2-18:1) [endoplasmic reticulum membrane]
   Genes: LRO1 [PDAT_SCHPO]

54. PE (1-18:1, 2-18:1) diacylglycerol (1-16:0, 2-16:1) acyltransferase, ER membrane (No1)
   diglyceride (1-16:0, 2-16:1) [endoplasmic reticulum membrane] + phosphatidylethanolamine (1-18:1, 2-18:1) [endoplasmic reticulum membrane] + 0.080221 prot_O94680 [cytoplasm] => triglyceride (1-16:0, 2-16:1, 3-18:1) [endoplasmic reticulum membrane] + 1-acylglycerophosphoethanolamine (18:1) [endoplasmic reticulum membrane]
   Genes: LRO1 [PDAT_SCHPO]

55. PC (1-16:0, 2-18:1) diacylglycerol (1-16:0, 2-16:1) acyltransferase, ER membrane (reversible) (No1)
   triglyceride (1-16:0, 2-16:1, 3-18:1) [endoplasmic reticulum membrane] + 1-acylglycerophosphocholine (16:0) [endoplasmic reticulum membrane] + 0.080221 prot_O94680 [cytoplasm] => diglyceride (1-16:0, 2-16:1) [endoplasmic reticulum membrane] + phosphatidylcholine (1-16:0, 2-18:1) [endoplasmic reticulum membrane]
   Genes: LRO1 [PDAT_SCHPO]

56. PC (1-16:0, 2-16:1) diacylglycerol (1-16:0, 2-16:1) acyltransferase, ER membrane (No1)
   diglyceride (1-16:0, 2-16:1) [endoplasmic reticulum membrane] + phosphatidylcholine (1-16:0, 2-16:1) [endoplasmic reticulum membrane] + 0.080221 prot_O94680 [cytoplasm] => triglyceride (1-16:0, 2-16:1, 3-16:1) [endoplasmic reticulum membrane] + 1-acylglycerophosphocholine (16:0) [endoplasmic reticulum membrane]
   Genes: LRO1 [PDAT_SCHPO]

57. PC (1-16:1, 2-16:1) diacylglycerol (1-16:0, 2-16:1) acyltransferase, ER membrane (reversible) (No1)
   triglyceride (1-16:0, 2-16:1, 3-16:1) [endoplasmic reticulum membrane] + 1-acylglycerophosphocholine (16:1) [endoplasmic reticulum membrane] + 0.080221 prot_O94680 [cytoplasm] => diglyceride (1-16:0, 2-16:1) [endoplasmic reticulum membrane] + phosphatidylcholine (1-16:1, 2-16:1) [endoplasmic reticulum membrane]
   Genes: LRO1 [PDAT_SCHPO]

58. PC (1-16:1, 2-16:1) diacylglycerol (1-16:0, 2-16:1) acyltransferase, ER membrane (No1)
   diglyceride (1-16:0, 2-16:1) [endoplasmic reticulum membrane] + phosphatidylcholine (1-16:1, 2-16:1) [endoplasmic reticulum membrane] + 0.080221 prot_O94680 [cytoplasm] => triglyceride (1-16:0, 2-16:1, 3-16:1) [endoplasmic reticulum membrane] + 1-acylglycerophosphocholine (16:1) [endoplasmic reticulum membrane]
   Genes: LRO1 [PDAT_SCHPO]

59. PC (1-18:0, 2-16:1) diacylglycerol (1-16:0, 2-16:1) acyltransferase, ER membrane (reversible) (No1)
   triglyceride (1-16:0, 2-16:1, 3-16:1) [endoplasmic reticulum membrane] + 1-acylglycerophosphocholine (18:0) [endoplasmic reticulum membrane] + 0.080221 prot_O94680 [cytoplasm] => diglyceride (1-16:0, 2-16:1) [endoplasmic reticulum membrane] + phosphatidylcholine (1-18:0, 2-16:1) [endoplasmic reticulum membrane]
   Genes: LRO1 [PDAT_SCHPO]

60. PC (1-18:0, 2-16:1) diacylglycerol (1-16:0, 2-16:1) acyltransferase, ER membrane (No1)
   diglyceride (1-16:0, 2-16:1) [endoplasmic reticulum membrane] + phosphatidylcholine (1-18:0, 2-16:1) [endoplasmic reticulum membrane] + 0.080221 prot_O94680 [cytoplasm] => triglyceride (1-16:0, 2-16:1, 3-16:1) [endoplasmic reticulum membrane] + 1-acylglycerophosphocholine (18:0) [endoplasmic reticulum membrane]
   Genes: LRO1 [PDAT_SCHPO]

61. PC (1-18:1, 2-16:1) diacylglycerol (1-16:0, 2-16:1) acyltransferase, ER membrane (reversible) (No1)
   triglyceride (1-16:0, 2-16:1, 3-16:1) [endoplasmic reticulum membrane] + 1-acylglycerophosphocholine (18:1) [endoplasmic reticulum membrane] + 0.080221 prot_O94680 [cytoplasm] => diglyceride (1-16:0, 2-16:1) [endoplasmic reticulum membrane] + phosphatidylcholine (1-18:1, 2-16:1) [endoplasmic reticulum membrane]
   Genes: LRO1 [PDAT_SCHPO]

62. PC (1-18:1, 2-16:1) diacylglycerol (1-16:0, 2-16:1) acyltransferase, ER membrane (No1)
   diglyceride (1-16:0, 2-16:1) [endoplasmic reticulum membrane] + phosphatidylcholine (1-18:1, 2-16:1) [endoplasmic reticulum membrane] + 0.080221 prot_O94680 [cytoplasm] => triglyceride (1-16:0, 2-16:1, 3-16:1) [endoplasmic reticulum membrane] + 1-acylglycerophosphocholine (18:1) [endoplasmic reticulum membrane]
   Genes: LRO1 [PDAT_SCHPO]

63. PC (1-18:1, 2-18:1) diacylglycerol (1-16:0, 2-16:1) acyltransferase, ER membrane (reversible) (No1)
   triglyceride (1-16:0, 2-16:1, 3-18:1) [endoplasmic reticulum membrane] + 1-acylglycerophosphocholine (18:1) [endoplasmic reticulum membrane] + 0.080221 prot_O94680 [cytoplasm] => diglyceride (1-16:0, 2-16:1) [endoplasmic reticulum membrane] + phosphatidylcholine (1-18:1, 2-18:1) [endoplasmic reticulum membrane]
   Genes: LRO1 [PDAT_SCHPO]

64. PC (1-16:0, 2-18:1) diacylglycerol (1-16:0, 2-16:1) acyltransferase, ER membrane (No1)
   diglyceride (1-16:0, 2-16:1) [endoplasmic reticulum membrane] + phosphatidylcholine (1-16:0, 2-18:1) [endoplasmic reticulum membrane] + 0.080221 prot_O94680 [cytoplasm] => triglyceride (1-16:0, 2-16:1, 3-18:1) [endoplasmic reticulum membrane] + 1-acylglycerophosphocholine (16:0) [endoplasmic reticulum membrane]
   Genes: LRO1 [PDAT_SCHPO]

65. PC (1-16:1, 2-18:1) diacylglycerol (1-16:0, 2-16:1) acyltransferase, ER membrane (reversible) (No1)
   triglyceride (1-16:0, 2-16:1, 3-18:1) [endoplasmic reticulum membrane] + 1-acylglycerophosphocholine (16:1) [endoplasmic reticulum membrane] + 0.080221 prot_O94680 [cytoplasm] => diglyceride (1-16:0, 2-16:1) [endoplasmic reticulum membrane] + phosphatidylcholine (1-16:1, 2-18:1) [endoplasmic reticulum membrane]
   Genes: LRO1 [PDAT_SCHPO]

66. PC (1-16:1, 2-18:1) diacylglycerol (1-16:0, 2-16:1) acyltransferase, ER membrane (No1)
   diglyceride (1-16:0, 2-16:1) [endoplasmic reticulum membrane] + phosphatidylcholine (1-16:1, 2-18:1) [endoplasmic reticulum membrane] + 0.080221 prot_O94680 [cytoplasm] => triglyceride (1-16:0, 2-16:1, 3-18:1) [endoplasmic reticulum membrane] + 1-acylglycerophosphocholine (16:1) [endoplasmic reticulum membrane]
   Genes: LRO1 [PDAT_SCHPO]

67. PC (1-18:0, 2-18:1) diacylglycerol (1-16:0, 2-16:1) acyltransferase, ER membrane (reversible) (No1)
   triglyceride (1-16:0, 2-16:1, 3-18:1) [endoplasmic reticulum membrane] + 1-acylglycerophosphocholine (18:0) [endoplasmic reticulum membrane] + 0.080221 prot_O94680 [cytoplasm] => diglyceride (1-16:0, 2-16:1) [endoplasmic reticulum membrane] + phosphatidylcholine (1-18:0, 2-18:1) [endoplasmic reticulum membrane]
   Genes: LRO1 [PDAT_SCHPO]

68. PC (1-18:0, 2-18:1) diacylglycerol (1-16:0, 2-16:1) acyltransferase, ER membrane (No1)
   diglyceride (1-16:0, 2-16:1) [endoplasmic reticulum membrane] + phosphatidylcholine (1-18:0, 2-18:1) [endoplasmic reticulum membrane] + 0.080221 prot_O94680 [cytoplasm] => triglyceride (1-16:0, 2-16:1, 3-18:1) [endoplasmic reticulum membrane] + 1-acylglycerophosphocholine (18:0) [endoplasmic reticulum membrane]
   Genes: LRO1 [PDAT_SCHPO]

69. PC (1-18:0, 2-16:1) diacylglycerol (1-16:1, 2-16:1) acyltransferase, ER membrane (reversible) (No1)
   triglyceride (1-16:1, 2-16:1, 3-16:1) [endoplasmic reticulum membrane] + 1-acylglycerophosphocholine (18:0) [endoplasmic reticulum membrane] + 0.080221 prot_O94680 [cytoplasm] => diglyceride (1-16:1, 2-16:1) [endoplasmic reticulum membrane] + phosphatidylcholine (1-18:0, 2-16:1) [endoplasmic reticulum membrane]
   Genes: LRO1 [PDAT_SCHPO]

70. diacylglycerol acyltransferase (1-16:1, 2-16:1, 3-16:0), ER membrane (arm)
   palmitoyl-CoA + diglyceride (1-16:1, 2-16:1) => pmet_r_2370  (endoplasmic reticulum membrane)
   Genes: ARE1 [YCR048W] or ARE2 [AREH1_SCHPO] or DGA1 [DGAT2_SCHPO]

71. diacylglycerol acyltransferase (1-16:1, 2-16:1, 3-16:0), ER membrane (No1)
   2.69e-08 prot_P25628 [cytoplasm] + pmet_r_2370 [endoplasmic reticulum membrane] => CoA [endoplasmic reticulum membrane] + triglyceride (1-16:1, 2-16:1, 3-16:0) [endoplasmic reticulum membrane]
   Genes: ARE1 [YCR048W]

72. diacylglycerol acyltransferase (1-16:1, 2-16:1, 3-16:0), ER membrane (No2)
   2.69e-08 prot_Q10269 [cytoplasm] + pmet_r_2370 [endoplasmic reticulum membrane] => CoA [endoplasmic reticulum membrane] + triglyceride (1-16:1, 2-16:1, 3-16:0) [endoplasmic reticulum membrane]
   Genes: ARE2 [AREH1_SCHPO]

73. diacylglycerol acyltransferase (1-16:1, 2-16:1, 3-16:0), ER membrane (No3)
   0.00030193 prot_O74850 [cytoplasm] + pmet_r_2370 [endoplasmic reticulum membrane] => CoA [endoplasmic reticulum membrane] + triglyceride (1-16:1, 2-16:1, 3-16:0) [endoplasmic reticulum membrane]
   Genes: DGA1 [DGAT2_SCHPO]

74. diacylglycerol acyltransferase (1-16:1, 2-16:1, 3-16:1), ER membrane (arm)
   palmitoleoyl-CoA(4-) + diglyceride (1-16:1, 2-16:1) => pmet_r_2378  (endoplasmic reticulum membrane)
   Genes: ARE1 [YCR048W] or ARE2 [AREH1_SCHPO] or DGA1 [DGAT2_SCHPO]

75. diacylglycerol acyltransferase (1-16:1, 2-16:1, 3-16:1), ER membrane (No1)
   2.69e-08 prot_P25628 [cytoplasm] + pmet_r_2378 [endoplasmic reticulum membrane] => CoA [endoplasmic reticulum membrane] + triglyceride (1-16:1, 2-16:1, 3-16:1) [endoplasmic reticulum membrane]
   Genes: ARE1 [YCR048W]

76. PE (1-16:0, 2-16:1) diacylglycerol (1-16:1, 2-16:1) acyltransferase, ER membrane (reversible) (No1)
   triglyceride (1-16:1, 2-16:1, 3-16:1) [endoplasmic reticulum membrane] + 1-acylglycerophosphoethanolamine (16:0) [endoplasmic reticulum membrane] + 0.080221 prot_O94680 [cytoplasm] => diglyceride (1-16:1, 2-16:1) [endoplasmic reticulum membrane] + phosphatidylethanolamine (1-16:0, 2-16:1) [endoplasmic reticulum membrane]
   Genes: LRO1 [PDAT_SCHPO]

77. diacylglycerol acyltransferase (1-16:1, 2-16:1, 3-18:0), ER membrane (arm)
   stearoyl-CoA + diglyceride (1-16:1, 2-16:1) => pmet_r_2386  (endoplasmic reticulum membrane)
   Genes: ARE1 [YCR048W] or ARE2 [AREH1_SCHPO] or DGA1 [DGAT2_SCHPO]

78. diacylglycerol acyltransferase (1-16:1, 2-16:1, 3-18:0), ER membrane (No1)
   2.69e-08 prot_P25628 [cytoplasm] + pmet_r_2386 [endoplasmic reticulum membrane] => CoA [endoplasmic reticulum membrane] + triglyceride (1-16:1, 2-16:1, 3-18:0) [endoplasmic reticulum membrane]
   Genes: ARE1 [YCR048W]

79. diacylglycerol acyltransferase (1-16:1, 2-16:1, 3-18:0), ER membrane (No2)
   2.69e-08 prot_Q10269 [cytoplasm] + pmet_r_2386 [endoplasmic reticulum membrane] => CoA [endoplasmic reticulum membrane] + triglyceride (1-16:1, 2-16:1, 3-18:0) [endoplasmic reticulum membrane]
   Genes: ARE2 [AREH1_SCHPO]

80. diacylglycerol acyltransferase (1-16:1, 2-16:1, 3-18:0), ER membrane (No3)
   0.00030193 prot_O74850 [cytoplasm] + pmet_r_2386 [endoplasmic reticulum membrane] => CoA [endoplasmic reticulum membrane] + triglyceride (1-16:1, 2-16:1, 3-18:0) [endoplasmic reticulum membrane]
   Genes: DGA1 [DGAT2_SCHPO]

81. diacylglycerol acyltransferase (1-16:1, 2-16:1, 3-18:1), ER membrane (arm)
   oleoyl-CoA + diglyceride (1-16:1, 2-16:1) => pmet_r_2394  (endoplasmic reticulum membrane)
   Genes: ARE1 [YCR048W] or ARE2 [AREH1_SCHPO] or DGA1 [DGAT2_SCHPO]

82. diacylglycerol acyltransferase (1-16:1, 2-16:1, 3-18:1), ER membrane (No1)
   2.69e-08 prot_P25628 [cytoplasm] + pmet_r_2394 [endoplasmic reticulum membrane] => CoA [endoplasmic reticulum membrane] + triglyceride (1-16:1, 2-16:1, 3-18:1) [endoplasmic reticulum membrane]
   Genes: ARE1 [YCR048W]

83. PE (1-16:0, 2-18:1) diacylglycerol (1-16:1, 2-16:1) acyltransferase, ER membrane (reversible) (No1)
   triglyceride (1-16:1, 2-16:1, 3-18:1) [endoplasmic reticulum membrane] + 1-acylglycerophosphoethanolamine (16:0) [endoplasmic reticulum membrane] + 0.080221 prot_O94680 [cytoplasm] => diglyceride (1-16:1, 2-16:1) [endoplasmic reticulum membrane] + phosphatidylethanolamine (1-16:0, 2-18:1) [endoplasmic reticulum membrane]
   Genes: LRO1 [PDAT_SCHPO]

84. PE (1-16:0, 2-16:1) diacylglycerol (1-16:1, 2-16:1) acyltransferase, ER membrane (No1)
   diglyceride (1-16:1, 2-16:1) [endoplasmic reticulum membrane] + phosphatidylethanolamine (1-16:0, 2-16:1) [endoplasmic reticulum membrane] + 0.080221 prot_O94680 [cytoplasm] => triglyceride (1-16:1, 2-16:1, 3-16:1) [endoplasmic reticulum membrane] + 1-acylglycerophosphoethanolamine (16:0) [endoplasmic reticulum membrane]
   Genes: LRO1 [PDAT_SCHPO]

85. PE (1-16:1, 2-16:1) diacylglycerol (1-16:1, 2-16:1) acyltransferase, ER membrane (reversible) (No1)
   triglyceride (1-16:1, 2-16:1, 3-16:1) [endoplasmic reticulum membrane] + 1-acylglycerophosphoethanolamine (16:1) [endoplasmic reticulum membrane] + 0.080221 prot_O94680 [cytoplasm] => diglyceride (1-16:1, 2-16:1) [endoplasmic reticulum membrane] + phosphatidylethanolamine (1-16:1, 2-16:1) [endoplasmic reticulum membrane]
   Genes: LRO1 [PDAT_SCHPO]

86. PE (1-16:1, 2-16:1) diacylglycerol (1-16:1, 2-16:1) acyltransferase, ER membrane (No1)
   diglyceride (1-16:1, 2-16:1) [endoplasmic reticulum membrane] + phosphatidylethanolamine (1-16:1, 2-16:1) [endoplasmic reticulum membrane] + 0.080221 prot_O94680 [cytoplasm] => triglyceride (1-16:1, 2-16:1, 3-16:1) [endoplasmic reticulum membrane] + 1-acylglycerophosphoethanolamine (16:1) [endoplasmic reticulum membrane]
   Genes: LRO1 [PDAT_SCHPO]

87. PE (1-18:0, 2-16:1) diacylglycerol (1-16:1, 2-16:1) acyltransferase, ER membrane (reversible) (No1)
   triglyceride (1-16:1, 2-16:1, 3-16:1) [endoplasmic reticulum membrane] + 1-acylglycerophosphoethanolamine (18:0) [endoplasmic reticulum membrane] + 0.080221 prot_O94680 [cytoplasm] => diglyceride (1-16:1, 2-16:1) [endoplasmic reticulum membrane] + phosphatidylethanolamine (1-18:0, 2-16:1) [endoplasmic reticulum membrane]
   Genes: LRO1 [PDAT_SCHPO]

88. PE (1-18:0, 2-16:1) diacylglycerol (1-16:1, 2-16:1) acyltransferase, ER membrane (No1)
   diglyceride (1-16:1, 2-16:1) [endoplasmic reticulum membrane] + phosphatidylethanolamine (1-18:0, 2-16:1) [endoplasmic reticulum membrane] + 0.080221 prot_O94680 [cytoplasm] => triglyceride (1-16:1, 2-16:1, 3-16:1) [endoplasmic reticulum membrane] + 1-acylglycerophosphoethanolamine (18:0) [endoplasmic reticulum membrane]
   Genes: LRO1 [PDAT_SCHPO]

89. PE (1-18:1, 2-16:1) diacylglycerol (1-16:1, 2-16:1) acyltransferase, ER membrane (reversible) (No1)
   triglyceride (1-16:1, 2-16:1, 3-16:1) [endoplasmic reticulum membrane] + 1-acylglycerophosphoethanolamine (18:1) [endoplasmic reticulum membrane] + 0.080221 prot_O94680 [cytoplasm] => diglyceride (1-16:1, 2-16:1) [endoplasmic reticulum membrane] + phosphatidylethanolamine (1-18:1, 2-16:1) [endoplasmic reticulum membrane]
   Genes: LRO1 [PDAT_SCHPO]

90. PE (1-18:1, 2-16:1) diacylglycerol (1-16:1, 2-16:1) acyltransferase, ER membrane (No1)
   diglyceride (1-16:1, 2-16:1) [endoplasmic reticulum membrane] + phosphatidylethanolamine (1-18:1, 2-16:1) [endoplasmic reticulum membrane] + 0.080221 prot_O94680 [cytoplasm] => triglyceride (1-16:1, 2-16:1, 3-16:1) [endoplasmic reticulum membrane] + 1-acylglycerophosphoethanolamine (18:1) [endoplasmic reticulum membrane]
   Genes: LRO1 [PDAT_SCHPO]

91. PC (1-16:0, 2-16:1) diacylglycerol (1-16:1, 2-16:1) acyltransferase, ER membrane (reversible) (No1)
   triglyceride (1-16:1, 2-16:1, 3-16:1) [endoplasmic reticulum membrane] + 1-acylglycerophosphocholine (16:0) [endoplasmic reticulum membrane] + 0.080221 prot_O94680 [cytoplasm] => diglyceride (1-16:1, 2-16:1) [endoplasmic reticulum membrane] + phosphatidylcholine (1-16:0, 2-16:1) [endoplasmic reticulum membrane]
   Genes: LRO1 [PDAT_SCHPO]

92. PE (1-16:0, 2-18:1) diacylglycerol (1-16:1, 2-16:1) acyltransferase, ER membrane (No1)
   diglyceride (1-16:1, 2-16:1) [endoplasmic reticulum membrane] + phosphatidylethanolamine (1-16:0, 2-18:1) [endoplasmic reticulum membrane] + 0.080221 prot_O94680 [cytoplasm] => triglyceride (1-16:1, 2-16:1, 3-18:1) [endoplasmic reticulum membrane] + 1-acylglycerophosphoethanolamine (16:0) [endoplasmic reticulum membrane]
   Genes: LRO1 [PDAT_SCHPO]

93. PE (1-16:1, 2-18:1) diacylglycerol (1-16:1, 2-16:1) acyltransferase, ER membrane (reversible) (No1)
   triglyceride (1-16:1, 2-16:1, 3-18:1) [endoplasmic reticulum membrane] + 1-acylglycerophosphoethanolamine (16:1) [endoplasmic reticulum membrane] + 0.080221 prot_O94680 [cytoplasm] => diglyceride (1-16:1, 2-16:1) [endoplasmic reticulum membrane] + phosphatidylethanolamine (1-16:1, 2-18:1) [endoplasmic reticulum membrane]
   Genes: LRO1 [PDAT_SCHPO]

94. PE (1-16:1, 2-18:1) diacylglycerol (1-16:1, 2-16:1) acyltransferase, ER membrane (No1)
   diglyceride (1-16:1, 2-16:1) [endoplasmic reticulum membrane] + phosphatidylethanolamine (1-16:1, 2-18:1) [endoplasmic reticulum membrane] + 0.080221 prot_O94680 [cytoplasm] => triglyceride (1-16:1, 2-16:1, 3-18:1) [endoplasmic reticulum membrane] + 1-acylglycerophosphoethanolamine (16:1) [endoplasmic reticulum membrane]
   Genes: LRO1 [PDAT_SCHPO]

95. PE (1-18:0, 2-18:1) diacylglycerol (1-16:1, 2-16:1) acyltransferase, ER membrane (reversible) (No1)
   triglyceride (1-16:1, 2-16:1, 3-18:1) [endoplasmic reticulum membrane] + 1-acylglycerophosphoethanolamine (18:0) [endoplasmic reticulum membrane] + 0.080221 prot_O94680 [cytoplasm] => diglyceride (1-16:1, 2-16:1) [endoplasmic reticulum membrane] + phosphatidylethanolamine (1-18:0, 2-18:1) [endoplasmic reticulum membrane]
   Genes: LRO1 [PDAT_SCHPO]

96. PE (1-18:0, 2-18:1) diacylglycerol (1-16:1, 2-16:1) acyltransferase, ER membrane (No1)
   diglyceride (1-16:1, 2-16:1) [endoplasmic reticulum membrane] + phosphatidylethanolamine (1-18:0, 2-18:1) [endoplasmic reticulum membrane] + 0.080221 prot_O94680 [cytoplasm] => triglyceride (1-16:1, 2-16:1, 3-18:1) [endoplasmic reticulum membrane] + 1-acylglycerophosphoethanolamine (18:0) [endoplasmic reticulum membrane]
   Genes: LRO1 [PDAT_SCHPO]

97. PE (1-18:1, 2-18:1) diacylglycerol (1-16:1, 2-16:1) acyltransferase, ER membrane (reversible) (No1)
   triglyceride (1-16:1, 2-16:1, 3-18:1) [endoplasmic reticulum membrane] + 1-acylglycerophosphoethanolamine (18:1) [endoplasmic reticulum membrane] + 0.080221 prot_O94680 [cytoplasm] => diglyceride (1-16:1, 2-16:1) [endoplasmic reticulum membrane] + phosphatidylethanolamine (1-18:1, 2-18:1) [endoplasmic reticulum membrane]
   Genes: LRO1 [PDAT_SCHPO]

98. PE (1-18:1, 2-18:1) diacylglycerol (1-16:1, 2-16:1) acyltransferase, ER membrane (No1)
   diglyceride (1-16:1, 2-16:1) [endoplasmic reticulum membrane] + phosphatidylethanolamine (1-18:1, 2-18:1) [endoplasmic reticulum membrane] + 0.080221 prot_O94680 [cytoplasm] => triglyceride (1-16:1, 2-16:1, 3-18:1) [endoplasmic reticulum membrane] + 1-acylglycerophosphoethanolamine (18:1) [endoplasmic reticulum membrane]
   Genes: LRO1 [PDAT_SCHPO]

99. PC (1-16:0, 2-18:1) diacylglycerol (1-16:1, 2-16:1) acyltransferase, ER membrane (reversible) (No1)
   triglyceride (1-16:1, 2-16:1, 3-18:1) [endoplasmic reticulum membrane] + 1-acylglycerophosphocholine (16:0) [endoplasmic reticulum membrane] + 0.080221 prot_O94680 [cytoplasm] => diglyceride (1-16:1, 2-16:1) [endoplasmic reticulum membrane] + phosphatidylcholine (1-16:0, 2-18:1) [endoplasmic reticulum membrane]
   Genes: LRO1 [PDAT_SCHPO]